Fatty acid biosynthesis in Desulfovibrio subterraneus

Class: Lipid metabolism. Proteins placed by automatic annotation (unreviewed entries).

Member: enoyl-[acyl-carrier-protein] reductase (NADH) (EC 1.3.1.9). Genes: fabI (DSM101010T_04810, A0A7J0BEM7)
  a 2,3-saturated acyl-[ACP] + NAD(+) = a (2E)-enoyl-[ACP] + NADH + H(+) [RHEA:10240]
Member: beta-ketoacyl-[acyl-carrier-protein] synthase III (EC 2.3.1.180). Genes: fabH (DSM101010T_17070, A0A7J0BJI8)
  malonyl-[ACP] + acetyl-CoA + H(+) = 3-oxobutanoyl-[ACP] + CO2 + CoA [RHEA:12080]
Member: 3-oxoacyl-[acyl-carrier-protein] reductase (EC 1.1.1.100). Genes: fabG (DSM101010T_17060, A0A7J0BJD1)
  a (3R)-hydroxyacyl-[ACP] + NADP(+) = a 3-oxoacyl-[ACP] + NADPH + H(+) [RHEA:17397]
Member: beta-ketoacyl-[acyl-carrier-protein] synthase I (EC 2.3.1.41); beta-ketoacyl-[acyl-carrier-protein] synthase II (EC 2.3.1.179). Genes: fabF (DSM101010T_17040, A0A7J0BI08)
  a fatty acyl-[ACP] + malonyl-[ACP] + H(+) = a 3-oxoacyl-[ACP] + holo-[ACP] + CO2 [RHEA:22836]
  (9Z)-hexadecenoyl-[ACP] + malonyl-[ACP] + H(+) = 3-oxo-(11Z)-octadecenoyl-[ACP] + holo-[ACP] + CO2 [RHEA:55040]
Other members. Genes: acpP (DSM101010T_17050, A0A7J0BHZ9)
